Organism: Streptomyces zinciresistens K42. Proteins placed by automatic annotation (unreviewed entries).

Sub-pathway: CO(2) and formate from oxalate
Step 1 of 2: formyl-CoA transferase (EC 2.8.3.16). Genes: frc (SZN_12993, G2GAT1)
  formyl-CoA + oxalate = oxalyl-CoA + formate [RHEA:16545]

Pathway: oxalate degradation (metabolic intermediate degradation) in Streptomyces zinciresistens K42.
